# Inositol phosphate metabolism - Boudabousia tangfeifanii
KEGG pathway avu00562
Organism: Boudabousia tangfeifanii (Prokaryotes > Bacteria > Actinomycetota > Boudabousia)
Genes are placed on KEGG's reference pathway by orthology. The organism may not use every step.
Class: Metabolism > Carbohydrate metabolism

## Reactions
- 1D-myo-Inositol 3-phosphate => myo-Inositol. 1D-myo-Inositol 3-phosphate + H2O <=> myo-Inositol + Orthophosphate (R01187, EC 3.1.3.25). Catalysed by myo-inositol-1(or 4)-monophosphatase: BK816_02280.
- Inositol 1-phosphate => myo-Inositol. Inositol 1-phosphate + H2O <=> myo-Inositol + Orthophosphate (R01185, EC 3.1.3.25). Catalysed by myo-inositol-1(or 4)-monophosphatase: BK816_02280.
- Glycerone phosphate => D-Glyceraldehyde 3-phosphate. D-Glyceraldehyde 3-phosphate <=> Glycerone phosphate (R01015, EC 5.3.1.1). Catalysed by triosephosphate isomerase (TIM): BK816_04220.
- 1D-myo-Inositol 3-phosphate => 1-Phosphatidyl-1D-myo-inositol 3-phosphate. 1D-myo-Inositol 3-phosphate + CDP-diacylglycerol <=> 1-Phosphatidyl-1D-myo-inositol 3-phosphate + CMP (R13328, EC 2.7.8.-). Catalysed by phosphatidylinositol phosphate synthase: BK816_04580.
- myo-Inositol 4-phosphate => myo-Inositol. myo-Inositol 4-phosphate + H2O <=> myo-Inositol + Orthophosphate (R01186, EC 3.1.3.25). Catalysed by myo-inositol-1(or 4)-monophosphatase: BK816_02280.
